Biosynthesis of unsaturated fatty acids - Mycolicibacterium smegmatis MC2 155
KEGG pathway msb01040
Organism: Mycolicibacterium smegmatis MC2 155 (Prokaryotes > Bacteria > Actinomycetota > Mycolicibacterium)
Derived from the reference map by orthology, which does not show that the pathway is active here.
Class: Metabolism > Lipid metabolism

Reactions
- (6Z,9Z,12Z,15Z,18Z,21Z)-Tetracosahexaenoyl-CoA => (2E,6Z,9Z,12Z,15Z,18Z,21Z)-Tetracosaheptaenoyl-CoA. (6Z,9Z,12Z,15Z,18Z,21Z)-Tetracosahexaenoyl-CoA + Oxygen <=> (2E,6Z,9Z,12Z,15Z,18Z,21Z)-Tetracosaheptaenoyl-CoA + Hydrogen peroxide (R07934, EC 1.3.3.6). Catalysed by acyl-CoA oxidase: LJ00_22140.
- (6Z,9Z,12Z,15Z,18Z)-Tetracosapentaenoyl-CoA => (2E,6Z,9Z,12Z,15Z,18Z)-Tetracosahexaenoyl-CoA. (6Z,9Z,12Z,15Z,18Z)-Tetracosapentaenoyl-CoA + Oxygen <=> (2E,6Z,9Z,12Z,15Z,18Z)-Tetracosahexaenoyl-CoA + Hydrogen peroxide (R07950, EC 1.3.3.6). Catalysed by acyl-CoA oxidase: LJ00_22140.
- Palmitoyl-CoA => Hexadecanoic acid. Palmitoyl-CoA + H2O <=> CoA + Hexadecanoic acid (R01274, EC 3.1.2.20). Catalysed by acyl-CoA thioesterase II: LJ00_12290, LJ00_14620, LJ00_16050, LJ00_18935.
- Octadecanoyl-[acyl-carrier protein] => Oleoyl-[acyl-carrier protein]. Octadecanoyl-[acyl-carrier protein] + 2 Reduced ferredoxin + Oxygen + 2 H+ <=> Oleoyl-[acyl-carrier protein] + 2 Oxidized ferredoxin + 2 H2O (R03370, EC 1.14.19.2). Catalysed by acyl-[acyl-carrier protein] desaturase: LJ00_28545; acyl-[acyl-carrier protein] desaturase: LJ00_25955.
- Links Stearoyl-CoA and Oleoyl-CoA. Stearoyl-CoA + NADPH + H+ + Oxygen <=> Oleoyl-CoA + NADP+ + 2 H2O (R12048, EC 1.14.19.-). Catalysed by NADPH-dependent stearoyl-CoA 9-desaturase: LJ00_06035, LJ00_08710, LJ00_09415, LJ00_33775; stearoyl-CoA 9-desaturase NADPH oxidoreductase: LJ00_08705, LJ00_09410, LJ00_33780.
